Organism: Homo sapiens

Components:
- ARHGEF4 (Rho guanine nucleotide exchange factor 4, UniProt Q9NR80)
- DHDH (Trans-1,2-dihydrobenzene-1,2-diol dehydrogenase, UniProt Q9UQ10)

hu.MAP: huMAP3_08959.1
Evidence: machine learning method evidence used in automatic assertion (ECO:0008004)

Complex: Predicted complex ARHGEF4-DHDH
Complex Portal accession: CPX-19788